Organism: Zea mays Ky21
Source: MaizeGDB_E2P2_Ky21 E2P2 pathway table (computationally predicted pathway/genome database)

Reaction steps:
1. 1-O-sinapoyl-β-D-glucose + choline => O-sinapoylcholine + D-glucopyranose (EC 2.3.1.91)
   enzyme: sinapoylglucose--choline O-sinapoyltransferase, encoded by Zm00031ab318080
   follows step 3
2. H2O + O-sinapoylcholine => H+ + choline + sinapate (EC 3.1.1.49)
   enzyme: sinapine esterase, encoded by Zm00031ab030230, Zm00031ab030340, Zm00031ab066700, Zm00031ab125670, Zm00031ab164150, Zm00031ab164200, Zm00031ab164210, Zm00031ab164230, Zm00031ab164240, Zm00031ab164250, Zm00031ab167990, Zm00031ab232830, Zm00031ab257020, Zm00031ab342650, Zm00031ab352150, Zm00031ab352190, Zm00031ab372420, Zm00031ab373690
3. UDP-α-D-glucose + sinapate => 1-O-sinapoyl-β-D-glucose + UDP (EC 2.4.1.120)
   enzyme: sinapate 1-glucosyltransferase, encoded by Zm00031ab356710
4. 2 1-O-sinapoyl-β-D-glucose => 1,2-di-O-sinapoyl-β-D-glucose + D-glucopyranose (EC 2.3.1.103)
   enzyme: sinapoylglucose--sinapoylglucose O-sinapoyltransferase, encoded by Zm00031ab234230
5. 1-O-sinapoyl-β-D-glucose + (S)-malate => sinapoyl-(S)-malate + D-glucopyranose (EC 2.3.1.92)
   no enzyme is linked to this step in the database
   follows step 3

Genes (21): Zm00031ab318080, Zm00031ab030230, Zm00031ab030340, Zm00031ab066700, Zm00031ab125670, Zm00031ab164150, Zm00031ab164200, Zm00031ab164210, Zm00031ab164230, Zm00031ab164240, Zm00031ab164250, Zm00031ab167990, Zm00031ab232830, Zm00031ab257020, Zm00031ab342650, Zm00031ab352150, Zm00031ab352190, Zm00031ab372420, Zm00031ab373690, Zm00031ab356710, Zm00031ab234230

Pathway name: sinapate ester biosynthesis

Identifier: PWY-3301
Pathway class: Cinnamate Biosynthesis
Linked pathways: sinapate -> ferulate and sinapate biosynthesis -> free phenylpropanoid acid biosynthesis
Evidence in the reference record: experimental
References: PMID 8972602, 11080303, 8382030, 15053762, 9880351, 11080161, 0009618461

Summary (from the reference record of this pathway):
General information: Sinapoylesters (sinapoylmalate, sinapoylcholine) have been found predominantly in the Brassicaceae family, where those esters are among the major soluble phenylpropanoid metabolites to be accumulated [PMID 8972602]. While the function of sinapoylcholine as such is not yet elucidated, sinapoylmalate has been found to act as an UV-B protectant in vegetative plant tissues [PMID 11080303]. It has been established that each of the sinapoyl esters are produced and utilized at different times in the course of the plant's development. During the germination of the seeds the formation of sinapoylglucose and sinapoylcholine prevails, which is reflected by the fact that most crucifer seeds are especially rich of sinapoylcholine (sinapine) [PMID 8382030]. The sinapine esterase hydrolyzes sinapine producing sinapate and choline which has been proposed to be needed for the biosynthesis of phosphatidylcholine (choline biosynthesis III) in the growing seedlings. In this development stage the seedlings use the released sinapate to produce sinapoylmalate via the intermediate sinapoylglucose [PMID 8972602] to increase UV-B tolerance. Sinapoylmalate is not produced under light limiting conditions, implicating that a light factor may be required for the final assembly of the compound [PMID 9880351]. This finding fits in the role and timed appearance of sinapoylmalate. Indeed, dark-grown seedlings contain considerably less sinapoylmalate and accumulate another sinapate ester, 1,2-disinapoylglucose instead. This has been discussed as a 'disproportionation' reaction to channel 1-sinapoylglucose towards diverse metabolic products in response to developmental circumstances. It has been shown that the biosynthesis and deposition of sinapate esters takes place in the vacuole, whereas the energy rich compound sinapoylglucose is probably formed in the cytosol. Sinapoylmalate has also been found to be accumulated in the adaxial surface of the leaves, suggesting the possibility of a transportation step between biosynthesis and accumulation of sinapate esters [PMID 9880351]. Special information: The sinapate ester pathway is governed by five enzymes, which appear to be transcriptional regulated in response to seed and seedling development. It has been proposed that the transcriptional control of the glucosyltransferase and sinapoyltransferases link sinapate to the sinapate ester pathway in a coordinated manner [PMID 15053762]. However, how the sinapate ester pathway is actually regulated is still a matter of debate. Based on results with a mutant line of Arabidopsis thaliana with enhanced expression of the gene encoding cinnamate 4-hydroxylase (C4H) coinciding with a increased production of sinapate esters, the C4H was proposed to be the rate-limiting step of this pathway [PMID 11080161]. This enzyme catalyzes the first step in the phenylpropanoid acid biosynthetic sequence leading to sinapic acid, the direct precursor for the sinapate esters. This sequence is also involved in the biosynthesis of syringyl lignin, where the ferulate-5-hydroxylase (F5H) catalyzing the final step to sinapate, is considered as a rate-limiting step [PMID 0009618461]. Consequently, this enzyme was proposed to be regulatory for the sinapate ester biosynthesis as well. However, Ruegger and coworkers [PMID 9880351] could demonstrate that, while F5H is regulatory involved in the making of syringyl lignin its role in sinapate ester biosynthesis is different. The results of this work point out either a more upstream transcriptional regulation excluding the phenylpropanoid acid pathway or a regulation which may be posttranscriptional in nature. Sinapoylesters are considered as antinutritive compounds, contributing to bitter taste, forming complexes with proteins during oil refining, and overall diminishing the value of seeds for human purposes. Special attention within this area is given to the prime model plant Arabidopsis thaliana, where the pathway has already been investigated on the molecular level [PMID 15053762].
